L-phenylalanine biosynthesis in Streptomyces actuosus

Class: Amino-acid biosynthesis. Proteins placed by automatic annotation (unreviewed entries).

Sub-pathway: phenylpyruvate from prephenate
Step 1 of 1: prephenate dehydratase (EC 4.2.1.51). Genes: DMT42_19270 (A0A2U9P3W0)
  prephenate + H(+) = 3-phenylpyruvate + CO2 + H2O [RHEA:21648]
